Organism: Bradyrhizobium erythrophlei. Proteins placed by automatic annotation (unreviewed entries).

Other members. Genes: lspA (SAMN05444170_1317, A0A1M7TC95)

Pathway: lipoprotein biosynthesis (signal peptide cleavage) (protein modification) in Bradyrhizobium erythrophlei.
